Organism: Elaeis guineensis
Source: MapMan bin assignment (PLAZA 5.0)

Assembly factor (2):
p5.00_sc00122_p0047, p5.00_sc00013_p0082

MinD-interacting factor (1):
p5.00_sc00558_p0001

Assembly factor (3):
p5.00_sc00118_p0025, p5.00_sc00215_p0010, p5.00_sc00227_p0040

Assembly factor (1):
p5.00_sc00014_p0251

Assembly regulator (1):
p5.00_sc00424_p0004

Assembly regulator (2):
p5.00_sc00017_p0089, p5.00_sc00103_p0070

MapMan bin: Cell cycle organisation > organelle division > plastid division > FtsZ ring placement
Identifier: 13.6.1.2
Parent bin: Cell cycle organisation > organelle division > plastid division
Child terms with annotated genes: Cell cycle organisation > organelle division > plastid division > FtsZ ring placement > assembly factor (MinD) (2); Cell cycle organisation > organelle division > plastid division > FtsZ ring placement > MinD-interacting factor (MCD1) (1); Cell cycle organisation > organelle division > plastid division > FtsZ ring placement > assembly factor (MinE) (3); Cell cycle organisation > organelle division > plastid division > FtsZ ring placement > assembly factor (ARC3) (1); Cell cycle organisation > organelle division > plastid division > FtsZ ring placement > assembly regulator (ARC6) (1); Cell cycle organisation > organelle division > plastid division > FtsZ ring placement > assembly regulator (PARC6) (2)
